Organism: Physeter macrocephalus. Proteins placed by automatic annotation (unreviewed entries).

Member: small monomeric GTPase (EC 3.6.5.2). Genes: RAB40C (A0A455AUL0), LOC102990894 (A0A455B1I8)
  GTP + H2O = GDP + phosphate + H(+) [RHEA:19669]
Other members. Genes: SIAH2 (A0A2Y9EDH7), SPSB3 (A0A2Y9EDI5), ASB15 (A0A2Y9EFQ1), SOCS1 (A0A2Y9EHG6), ANAPC2 (A0A2Y9EJM4), ASB8 (A0A2Y9EK66), ASB6 (A0A2Y9EKD3), DTX3 (A0A2Y9EKL9), DTX2 (A0A2Y9ELC0), MARCHF4 (A0A2Y9ELK2), UBA1 (A0A2Y9ELV9), ANAPC16 (A0A2Y9EM97), CBLL1 (A0A2Y9EMJ8), ASB2 (A0A2Y9EMU9), SIAH1 (A0A2Y9EPD2), DDB1 (A0A2Y9EPF4), ASB17 (A0A2Y9EQ47), TRAF6 (A0A2Y9ERK4), SPSB4 (A0A2Y9ERZ2), UBA6 (A0A2Y9ESG4), RNF40 (A0A2Y9ESV7), WSB1 (A0A2Y9EUD3), KLHL36 (A0A2Y9EWD5), CUL5 (A0A2Y9EX62), UHRF2 (A0A2Y9F000), CISH (A0A2Y9F1J1), FBXO5 (A0A2Y9F213), SKP1 (A0A2Y9F2A9), UBA7 (A0A2Y9F3U1), UBE3A (A0A2Y9F4C9), KLHL15 (A0A2Y9F6A6), NEURL2 (A0A2Y9F796), SOCS4 (A0A2Y9F7C8), CUL4A (A0A2Y9F8K1), WWP1 (A0A2Y9F8S1), DTX3L (A0A2Y9F978), SOCS7 (A0A2Y9F9T8), SHARPIN (A0A2Y9FAF7), RNF152 (A0A2Y9FAH3), DCAF13 (A0A2Y9FBR8), ASB7 (A0A2Y9FBX1), SYVN1 (A0A2Y9FBY8), RNF20 (A0A2Y9FC62), RNF43 (A0A2Y9FCK1), RNF5 (A0A2Y9FCP3), UBR1 (A0A2Y9FCP9), HUWE1 (A0A2Y9FCR5), UBR2 (A0A2Y9FDD8), DTX4 (A0A2Y9FDM7), MKRN3 (A0A2Y9FDZ8), ASB9 (A0A2Y9FFT1), ASB11 (A0A2Y9FFU9), CUL4B (A0A2Y9FFZ5), KCTD21 (A0A2Y9FGA6), ASB12 (A0A2Y9FGQ3), RNF2 (A0A2Y9FHA3), FBXO43 (A0A2Y9FHM9), CBL (A0A2Y9FIT0), RBCK1 (A0A2Y9FIT6), UBE4A (A0A2Y9FIT7), HECW1 (A0A2Y9FKG9), FBXO32 (A0A2Y9FL75), ASB10 (A0A2Y9FM72), TRIP12 (A0A2Y9FMY9), WWP2 (A0A2Y9FRC8), KLHL17 (A0A2Y9FRG3), RNF41 (A0A2Y9FRT7), RNF114 (A0A2Y9FS95), SPOP (A0A2Y9FSA3), NEDD4L (A0A2Y9FSE6), DCAF11 (A0A2Y9FT81), RNF185 (A0A2Y9FTF2), RNF125 (A0A2Y9FU10), SIAH3 (A0A2Y9FVH5), RNF146 (A0A2Y9FXF2), HECW2 (A0A2Y9RXZ6), KLHL25 (A0A2Y9S4G3), HERC2 (A0A2Y9S6C8), ASB5 (A0A2Y9S6K2), FBXO25 (A0A2Y9S6L7), ANAPC4 (A0A2Y9S8U5), FBXL5 (A0A2Y9S8Z9), SH3RF3 (A0A2Y9S994), MIB1 (A0A2Y9SCD1), ASB3 (A0A2Y9SDI5), CHFR (A0A2Y9SDS6), SOCS5 (A0A2Y9SE31), TTC3 (A0A2Y9SFT2), RING1 (A0A2Y9SGS3), RNF8 (A0A2Y9SHA5), RNF138 (A0A2Y9SHF8), CBLB (A0A2Y9SHX2), LTN1 (A0A2Y9SHY0), ANAPC5 (A0A2Y9SJB2), DZIP3 (A0A2Y9SJI4), FBXO9 (A0A2Y9SJS4), ZNRF3 (A0A2Y9SK05), MYCBP2 (A0A2Y9SK55), TULP4 (A0A2Y9SLA0), KLHL22 (A0A2Y9SLE5), RAD18 (A0A2Y9SMN0), MYLIP (A0A2Y9SN66), FBXO45 (A0A2Y9SNB1), CUL3 (A0A2Y9SNR1), KLHL3 (A0A2Y9SR59), RNF168 (A0A2Y9SR86), CRBN (A0A2Y9SSW2), ASB1 (A0A2Y9SV31), MIB2 (A0A2Y9SXG1), LOC102976721 (A0A2Y9SXK7), UBE4B (A0A2Y9SY25), SOCS2 (A0A2Y9SYH4), MARCHF11 (A0A2Y9T0I7), LOC102982702 (A0A2Y9T1P2), NEDD4 (A0A2Y9T2L5), CUL2 (A0A2Y9T326), LOC112065788 (A0A2Y9T3K2), KCTD11 (A0A2Y9T4Q7), SMURF2 (A0A2Y9T5A7), RNF170 (A0A2Y9T8D3), ASB13 (A0A2Y9TBQ0), SH3RF1 (A0A2Y9TCJ3), SOCS3 (A0A2Y9TCK0), PELI3 (A0A2Y9TDQ2), ASB4 (A0A2Y9TF76), SOCS6 (A0A2Y9TFL9), PRPF19 (A0A2Y9TG31), HECTD1 (A0A2Y9TG68), LOC102993550 (A0A2Y9TGP9), PELI1 (A0A2Y9TJQ2), KLHL20 (A0A2Y9TK02), PELI2 (A0A2Y9TKK1), KEAP1 (A0A2Y9TKZ1), FBXO31 (A0A455ACC1), ASB14 (A0A455ADY2), LOC114484418 (A0A455AIY1), WSB2 (A0A455AJK7), MARCHF9 (A0A455ARC0), LOC102973436 (A0A455AZL2), SPSB2 (A0A455B651), LOC102997004 (A0A455B9W7), LOC112062207 (A0A455BAF6), PRKN (A0A455BNM5), LOC129391348 (A0A455BV20), ITCH (A0A455BYV6), SMURF1 (A0A455C3C9), LOC102991383 (A0A455C3I3), ASB16 (A0A455CA21)

Pathway: protein ubiquitination (protein modification) in Physeter macrocephalus.
